Fatty acid biosynthesis in Xylanimonas allomyrinae

Class: Lipid metabolism. Proteins placed by automatic annotation (unreviewed entries).

Member: beta-ketoacyl-[acyl-carrier-protein] synthase III (EC 2.3.1.180). Genes: fabH (ET495_06710, A0A4P6EK68)
  malonyl-[ACP] + acetyl-CoA + H(+) = 3-oxobutanoyl-[ACP] + CO2 + CoA [RHEA:12080]
Member: beta-ketoacyl-[acyl-carrier-protein] synthase I (EC 2.3.1.41); beta-ketoacyl-[acyl-carrier-protein] synthase II (EC 2.3.1.179). Genes: ET495_06720 (A0A4P6EL83)
  a fatty acyl-[ACP] + malonyl-[ACP] + H(+) = a 3-oxoacyl-[ACP] + holo-[ACP] + CO2 [RHEA:22836]
  (9Z)-hexadecenoyl-[ACP] + malonyl-[ACP] + H(+) = 3-oxo-(11Z)-octadecenoyl-[ACP] + holo-[ACP] + CO2 [RHEA:55040]
Other members. Genes: acpP (ET495_06715, A0A4P6EKP7)
